MapMan bin: Multi-process regulation > phosphatidylinositol and inositol phosphate system > biosynthesis > phosphatidylinositol kinase activities > phosphatidylinositol 3,5-bisphosphate biosynthesis scaffold protein (VAC14)
Species: Chlamydomonas reinhardtii
Database: MapMan bin assignment (PLAZA 5.0)
Identifier: 27.5.1.4.5
Parent bin: Multi-process regulation > phosphatidylinositol and inositol phosphate system > biosynthesis > phosphatidylinositol kinase activities

Genes assigned to this bin (1):
- CHLRE_16g670261v5 (uncharacterized protein)
